DTDP-L-rhamnose biosynthesis in Paracoccus alkanivorans

Class: Carbohydrate biosynthesis. Proteins placed by automatic annotation (unreviewed entries).

Member: dTDP-4-dehydrorhamnose 3,5-epimerase (EC 5.1.3.13). Genes: rfbC (C9E81_01660, A0A3M0MK91), rfbC (C9E81_02525, A0A3M0MPJ2)
  dTDP-4-dehydro-6-deoxy-alpha-D-glucose = dTDP-4-dehydro-beta-L-rhamnose [RHEA:16969]
Member: dTDP-4-dehydrorhamnose reductase (EC 1.1.1.133). Genes: rfbD (C9E81_01650, A0A3M0MIJ1), rfbD (C9E81_02515, A0A3M0MJ85)
  dTDP-beta-L-rhamnose + NADP(+) = dTDP-4-dehydro-beta-L-rhamnose + NADPH + H(+) [RHEA:21796]
